# Carbohydrate metabolism > fermentation > lactic acid fermentation > L-lactate dehydrogenase

Organism: Carpinus fangiana
Source: MapMan bin assignment (PLAZA 5.0)

Genes assigned to this bin (1):
- Cfa012750

Identifier: 3.11.2.1
Parent bin: Carbohydrate metabolism > fermentation > lactic acid fermentation
